A KEGG organism pathway
Organism: Pectobacterium polonicum (Prokaryotes > Bacteria > Enterobacteria > Pectobacterium)
Derived from the reference map by orthology, which does not show that the pathway is active here.
Only part of this genome's gene assignments is listed here.

Reactions:
  L-Aspartate => 4-Phospho-L-aspartate. ATP + L-Aspartate <=> ADP + 4-Phospho-L-aspartate (R00480, EC 2.7.2.4). Catalysed by aspartate kinase: lysC (LW347_19140); bifunctional aspartokinase / homoserine dehydrogenase 1: thrA (LW347_18605); bifunctional aspartokinase / homoserine dehydrogenase 2: LW347_00915.
  Sulfate => Adenylyl sulfate. ATP + Sulfate <=> Diphosphate + Adenylyl sulfate (R00529, EC 2.7.7.4). Catalysed by sulfate adenylyltransferase subunit 1: cysN (LW347_17050); sulfate adenylyltransferase subunit 2: cysD (LW347_17055).
  (2S,4S)-4-Hydroxy-2,3,4,5-tetrahydrodipicolinate => 2,3,4,5-Tetrahydrodipicolinate. 2,3,4,5-Tetrahydrodipicolinate + NAD+ + H2O <=> (2S,4S)-4-Hydroxy-2,3,4,5-tetrahydrodipicolinate + NADH + H+ (R04198, EC 1.17.1.8). Catalysed by 4-hydroxy-tetrahydrodipicolinate reductase: dapB (LW347_18510).
  (2S,4S)-4-Hydroxy-2,3,4,5-tetrahydrodipicolinate => 2,3,4,5-Tetrahydrodipicolinate. 2,3,4,5-Tetrahydrodipicolinate + NADP+ + H2O <=> (2S,4S)-4-Hydroxy-2,3,4,5-tetrahydrodipicolinate + NADPH + H+ (R04199, EC 1.17.1.8). Catalysed by 4-hydroxy-tetrahydrodipicolinate reductase: dapB.

Other genes on the map:
  asd (LW347_20105): aspartate-semialdehyde dehydrogenase [K00133; EC 1.2.1.11]

Name of this pathway: Monobactam biosynthesis - Pectobacterium polonicum
KEGG pathway ppoo00261
Class: Metabolism > Biosynthesis of other secondary metabolites
